DGKE: predicted functional interactions
Reactome functional interaction network. Organism: Homo sapiens.

- DGKE has a predicted functional interaction (classifier score) with DGKB (0.96), DGKG (0.90), DGKH (0.93), DGKK (0.96).